Organism: Gossypium raimondii. Proteins placed by automatic annotation (unreviewed entries).

Sub-pathway: acetoacetate and fumarate from L-phenylalanine
Step 4 of 6: homogentisate 1,2-dioxygenase (EC 1.13.11.5). Genes: B456_002G065000 (A0A0D2NIY8)
  homogentisate + O2 = 4-maleylacetoacetate + H(+) [RHEA:15449]
Step 6 of 6: fumarylacetoacetase (EC 3.7.1.2). Genes: B456_001G209700 (A0A0D2LQJ6), B456_009G182900 (A0A0D2QIC9), B456_010G250300 (A0A0D2RDK0)
  4-fumarylacetoacetate + H2O = acetoacetate + fumarate + H(+) [RHEA:10244]

Not placed at a step:
Other members. Genes: B456_002G065000 (A0A0D2M7H0)

Pathway: L-phenylalanine degradation (amino-acid degradation) in Gossypium raimondii.
